Organism: Candidatus Bartonella washoeensis Sb944nv. Proteins placed by automatic annotation (unreviewed entries).

Sub-pathway: 3-deoxy-D-manno-octulosonate from D-ribulose 5-phosphate
Step 2 of 3: 3-deoxy-8-phosphooctulonate synthase (EC 2.5.1.55). Genes: kdsA (MCQ_00356, J0Z2H4)
  D-arabinose 5-phosphate + phosphoenolpyruvate + H2O = 3-deoxy-alpha-D-manno-2-octulosonate-8-phosphate + phosphate [RHEA:14053]

Pathway: 3-deoxy-D-manno-octulosonate biosynthesis (carbohydrate biosynthesis) in Candidatus Bartonella washoeensis Sb944nv.
